Peptidoglycan biosynthesis in Clostridium drakei

Class: Cell wall biogenesis. Proteins placed by automatic annotation (unreviewed entries).

Member: D-alanine--D-alanine ligase (EC 6.3.2.4). Genes: ddl (B9W14_19785, A0A2U8DVI0)
  2 D-alanine + ATP = D-alanyl-D-alanine + ADP + phosphate + H(+) [RHEA:11224]
Member: UDP-N-acetylmuramate dehydrogenase (EC 1.3.1.98). Genes: murB (B9W14_23035, A0A2U8DWR2)
  UDP-N-acetyl-alpha-D-muramate + NADP(+) = UDP-N-acetyl-3-O-(1-carboxyvinyl)-alpha-D-glucosamine + NADPH + H(+) [RHEA:12248]
Member: glutamate racemase (EC 5.1.1.3). Genes: murI (B9W14_24115, A0A2U8DXR8)
  L-glutamate = D-glutamate [RHEA:12813]
Member: UDP-N-acetylmuramoyl-L-alanine--D-glutamate ligase (EC 6.3.2.9). Genes: murD (B9W14_23850, A0A2U8DY90)
  UDP-N-acetyl-alpha-D-muramoyl-L-alanine + D-glutamate + ATP = UDP-N-acetyl-alpha-D-muramoyl-L-alanyl-D-glutamate + ADP + phosphate + H(+) [RHEA:16429]
Member: UDP-N-acetylglucosamine 1-carboxyvinyltransferase (EC 2.5.1.7). Genes: murA (B9W14_24160, A0A2U8DXP1), murA (B9W14_25545, A0A2U8DYT6)
  phosphoenolpyruvate + UDP-N-acetyl-alpha-D-glucosamine = UDP-N-acetyl-3-O-(1-carboxyvinyl)-alpha-D-glucosamine + phosphate [RHEA:18681]
Member: UDP-N-acetylmuramate--L-alanine ligase (EC 6.3.2.8). Genes: murC (B9W14_24035, A0A2U8DYC7)
  UDP-N-acetyl-alpha-D-muramate + L-alanine + ATP = UDP-N-acetyl-alpha-D-muramoyl-L-alanine + ADP + phosphate + H(+) [RHEA:23372]
Member: UDP-N-acetylmuramoyl-L-alanyl-D-glutamate--2,6-diaminopimelate ligase (EC 6.3.2.13). Genes: murE (B9W14_04305, A0A2U8DM10)
  UDP-N-acetyl-alpha-D-muramoyl-L-alanyl-D-glutamate + meso-2,6-diaminopimelate + ATP = UDP-N-acetyl-alpha-D-muramoyl-L-alanyl-gamma-D-glutamyl-meso-2,6-diaminopimelate + ADP + phosphate + H(+) [RHEA:23676]
Member: peptidoglycan glycosyltransferase (EC 2.4.99.28). Genes: B9W14_15360 (A0A2U8DT42), B9W14_20835 (A0A2U8DW10), rodA (B9W14_19975, A0A2U8DWP5)
  [GlcNAc-(1->4)-Mur2Ac(oyl-L-Ala-gamma-D-Glu-L-Lys-D-Ala-D-Ala)](n)-di-trans,octa-cis-undecaprenyl diphosphate + beta-D-GlcNAc-(1->4)-Mur2Ac(oyl-L-Ala-gamma-D-Glu-L-Lys-D-Ala-D-Ala)-di-trans,octa-cis-undecaprenyl diphosphate = [GlcNAc-(1->4)-Mur2Ac(oyl-L-Ala-gamma-D-Glu-L-Lys-D-Ala-D-Ala)](n+1)-di-trans,octa-cis-undecaprenyl diphosphate + di-trans,octa-cis-undecaprenyl diphosphate + H(+) [RHEA:23708]
Member: UDP-N-acetylmuramoyl-tripeptide--D-alanyl-D-alanine ligase (EC 6.3.2.10). Genes: murF (B9W14_04310, A0A2U8DLV8)
  D-alanyl-D-alanine + UDP-N-acetyl-alpha-D-muramoyl-L-alanyl-gamma-D-glutamyl-meso-2,6-diaminopimelate + ATP = UDP-N-acetyl-alpha-D-muramoyl-L-alanyl-gamma-D-glutamyl-meso-2,6-diaminopimeloyl-D-alanyl-D-alanine + ADP + phosphate + H(+) [RHEA:28374]
Member: phospho-N-acetylmuramoyl-pentapeptide-transferase (EC 2.7.8.13). Genes: mraY (B9W14_04315, A0A2U8DMU2)
  UDP-N-acetyl-alpha-D-muramoyl-L-alanyl-gamma-D-glutamyl-meso-2,6-diaminopimeloyl-D-alanyl-D-alanine + di-trans,octa-cis-undecaprenyl phosphate = di-trans,octa-cis-undecaprenyl diphospho-N-acetyl-alpha-D-muramoyl-L-alanyl-D-glutamyl-meso-2,6-diaminopimeloyl-D-alanyl-D-alanine + UMP [RHEA:28386]
Member: undecaprenyldiphospho-muramoylpentapeptide beta-N-acetylglucosaminyltransferase (EC 2.4.1.227). Genes: murG (B9W14_03830, A0A2U8DLN7)
  di-trans,octa-cis-undecaprenyl diphospho-N-acetyl-alpha-D-muramoyl-L-alanyl-D-glutamyl-meso-2,6-diaminopimeloyl-D-alanyl-D-alanine + UDP-N-acetyl-alpha-D-glucosamine = di-trans,octa-cis-undecaprenyl diphospho-[N-acetyl-alpha-D-glucosaminyl-(1->4)]-N-acetyl-alpha-D-muramoyl-L-alanyl-D-glutamyl-meso-2,6-diaminopimeloyl-D-alanyl-D-alanine + UDP + H(+) [RHEA:31227]
Member: lipid II isoglutaminyl synthase (glutamine-hydrolyzing) (EC 6.3.5.13); glutaminase (EC 3.5.1.2). Genes: gatD (B9W14_01165, A0A2U8DL60)
  beta-D-GlcNAc-(1->4)-Mur2Ac(oyl-L-Ala-gamma-D-Glu-L-Lys-D-Ala-D-Ala)-di-trans,octa-cis-undecaprenyl diphosphate + L-glutamine + ATP + H2O = beta-D-GlcNAc-(1->4)-Mur2Ac(oyl-L-Ala-D-isoglutaminyl-L-Lys-D-Ala-D-Ala)-di-trans,octa-cis-undecaprenyl diphosphate + L-glutamate + ADP + phosphate + H(+) [RHEA:57928]
  L-glutamine + H2O = L-glutamate + NH4(+) [RHEA:15889]
Member: lipid II isoglutaminyl synthase (glutamine-hydrolyzing) (EC 6.3.5.13). Genes: murT (B9W14_01160, A0A2U8DK73)
  beta-D-GlcNAc-(1->4)-Mur2Ac(oyl-L-Ala-gamma-D-Glu-L-Lys-D-Ala-D-Ala)-di-trans,octa-cis-undecaprenyl diphosphate + L-glutamine + ATP + H2O = beta-D-GlcNAc-(1->4)-Mur2Ac(oyl-L-Ala-D-isoglutaminyl-L-Lys-D-Ala-D-Ala)-di-trans,octa-cis-undecaprenyl diphosphate + L-glutamate + ADP + phosphate + H(+) [RHEA:57928]
  beta-D-GlcNAc-(1->4)-Mur2Ac(oyl-L-Ala-gamma-D-Glu-L-Lys-D-Ala-D-Ala)-di-trans,octa-cis-undecaprenyl diphosphate + ATP = beta-D-GlcNAc-(1->4)-Mur2Ac(oyl-L-Ala-gamma-D-O-P-Glu-L-Lys-D-Ala-D-Ala)-di-trans,octa-cis-undecaprenyl diphosphate + ADP [RHEA:59488]
  beta-D-GlcNAc-(1->4)-Mur2Ac(oyl-L-Ala-gamma-D-O-P-Glu-L-Lys-D-Ala-D-Ala)-di-trans,octa-cis-undecaprenyl diphosphate + NH4(+) = beta-D-GlcNAc-(1->4)-Mur2Ac(oyl-L-Ala-D-isoglutaminyl-L-Lys-D-Ala-D-Ala)-di-trans,octa-cis-undecaprenyl diphosphate + phosphate + H(+) [RHEA:57932]
Other members. Genes: B9W14_00585 (A0A2U8DKT9), B9W14_04665 (A0A2U8DM75), B9W14_04690 (A0A2U8DNL5), B9W14_09100 (A0A2U8DRC5), amj (B9W14_15145, A0A2U8DSP7), B9W14_15435 (A0A2U8DT74), B9W14_15320 (A0A2U8DTM1), B9W14_19245 (A0A2U8DV94), B9W14_19895 (A0A2U8DVG4), murJ (B9W14_20940, A0A2U8DVZ0), B9W14_21530 (A0A2U8DXG3), B9W14_24620 (A0A2U8DXP5), murJ (B9W14_20900, A0A2U8DXR6), B9W14_24910 (A0A2U8DYJ8)
